Organism: Davidia involucrata
Source: MapMan bin assignment (PLAZA 5.0)

Genes assigned to this bin (1):
- Dinv04517

MapMan bin: External stimuli response > pathogen > defense mechanisms > systemic acquired resistance (SAR) > pipecolic acid metabolism > pipecolate oxidase (SOX)
Identifier: 26.9.3.1.5.4
Parent bin: External stimuli response > pathogen > defense mechanisms > systemic acquired resistance (SAR) > pipecolic acid metabolism
